RNA processing > organelle machinery > RNA modification > C-to-U RNA editing > PPR-type RNA editing factor activities > RNA editing factor (OTP85)
Ananas comosus, MapMan bin assignment (PLAZA 5.0)

Identifier: 16.11.3.3.4.50
Parent bin: RNA processing > organelle machinery > RNA modification > C-to-U RNA editing > PPR-type RNA editing factor activities

Genes assigned to this bin (1):
- LOC109712016 (pentatricopeptide repeat-containing protein At2g02980, chloroplastic)
